Tetrahydrofolate biosynthesis in Nocardioides anomalus

Class: Cofactor biosynthesis. Proteins placed by automatic annotation (unreviewed entries).

Sub-pathway: 2-amino-4-hydroxy-6-hydroxymethyl-7,8-dihydropteridine diphosphate from 7,8-dihydroneopterin triphosphate
Step 3 of 4: dihydroneopterin aldolase (EC 4.1.2.25). Genes: folB (G5V58_20340, A0A6G6WI38)
  7,8-dihydroneopterin = 6-hydroxymethyl-7,8-dihydropterin + glycolaldehyde [RHEA:10540]
Step 4 of 4: 2-amino-4-hydroxy-6-hydroxymethyldihydropteridine diphosphokinase (EC 2.7.6.3). Genes: folK (G5V58_20335, A0A6G6WHW7)
  6-hydroxymethyl-7,8-dihydropterin + ATP = (7,8-dihydropterin-6-yl)methyl diphosphate + AMP + H(+) [RHEA:11412]

Sub-pathway: 5,6,7,8-tetrahydrofolate from 7,8-dihydrofolate
Step 1 of 1: dihydrofolate reductase (EC 1.5.1.3). Genes: G5V58_13245 (A0A6G6WEG2)
  (6S)-5,6,7,8-tetrahydrofolate + NADP(+) = 7,8-dihydrofolate + NADPH + H(+) [RHEA:15009]

Not placed at a step:
Other members. Genes: folP (G5V58_19420, A0A6G6WLR9)
